Organism: Trochodendron aralioides
Source: MapMan bin assignment (PLAZA 5.0)

Component PSF1 (1):
TAR369G0040

Component PSF2 (2):
TAR623G0537, TAR369G1142

Component PSF3 (2):
TAR633G2706, TAR369G0168

Component SLD5 (1):
TAR376G0735

MapMan bin: Cell cycle organisation > DNA replication > initiation > GINS DNA replication fork maintenance complex
Identifier: 13.2.2.5
Parent bin: Cell cycle organisation > DNA replication > initiation
Child terms with annotated genes: Cell cycle organisation > DNA replication > initiation > GINS DNA replication fork maintenance complex > component PSF1 (1); Cell cycle organisation > DNA replication > initiation > GINS DNA replication fork maintenance complex > component PSF2 (2); Cell cycle organisation > DNA replication > initiation > GINS DNA replication fork maintenance complex > component PSF3 (2); Cell cycle organisation > DNA replication > initiation > GINS DNA replication fork maintenance complex > component SLD5 (1)
